L-glutamate biosynthesis via GLT pathway in Toxocara canis

Class: Amino-acid biosynthesis. Proteins placed by automatic annotation (unreviewed entries).

Sub-pathway: L-glutamate from 2-oxoglutarate and L-glutamine (NAD(+) route)
Step 1 of 1: glutamate synthase (NADH) (EC 1.4.1.14). Genes: Tcan_09768 (A0A0B2UY65)
  2 L-glutamate + NAD(+) = L-glutamine + 2-oxoglutarate + NADH + H(+) [RHEA:13753]
